A KEGG organism pathway
Organism: Pseudomonas soli (Prokaryotes > Bacteria > other Gammaproteobacteria > Pseudomonas)
Genes are placed on KEGG's reference pathway by orthology. The organism may not use every step.
Only part of this genome's gene assignments is listed here.

## Reactions
- D-Mannose 6-phosphate <=> D-Mannose 1-phosphate (R01818, EC 5.4.2.8). Catalysed by phosphomannomutase / phosphoglucomutase: O165_022595.
- D-Fructose => D-Fructose 6-phosphate. ATP + D-Fructose <=> ADP + D-Fructose 6-phosphate (R00760, EC 2.7.1.4). Catalysed by fructokinase: O165_006695.
- D-Fructose 1-phosphate => D-Fructose 1,6-bisphosphate. ATP + D-Fructose 1-phosphate <=> ADP + D-Fructose 1,6-bisphosphate (R13203, EC 2.7.1.56). Catalysed by 1-phosphofructokinase: O165_028150.
- D-Fructose => D-Fructose 1-phosphate. Protein N(pi)-phospho-L-histidine + D-Fructose <=> Protein histidine + D-Fructose 1-phosphate (R03232, EC 2.7.1.202). Catalysed by fructose PTS system EIIBC or EIIC component: O165_028155.
- L-Fuculose 1-phosphate => (S)-Lactaldehyde + Glycerone phosphate. L-Fuculose 1-phosphate <=> Glycerone phosphate + (S)-Lactaldehyde (R02262, EC 4.1.2.17). Catalysed by L-fuculose-phosphate aldolase: O165_011095.

Name of this pathway: Fructose and mannose metabolism - Pseudomonas soli
KEGG pathway pmos00051
Class: Metabolism > Carbohydrate metabolism

## Modules complete in this genome
- GDP-Man biosynthesis, Fru-6P => GDP-Man (M01000)
